EMBL GEMs Lutibacter maritimus DSM 24450: Pyrimidine metabolism
Organism: Lutibacter maritimus DSM 24450
4 reactions and 3 genes.
The model file names no subsystems; reactions are grouped by the subsystem or pathway that their identifiers have in BiGG, VMH, KEGG or MetaCyc, so a group may be only a fragment of its pathway.

reaction | equation | compartment | EC | gene rule | PMID
DCMPDA: DCMP deaminase | DCMP + H+ + H2O <=> DUMP + Ammonium | cytosol | 3.5.4.12 | WP_090223823.1 | -
ITCY: ITP:cytidine 5'-phosphotransferase | Cytidine + ITP => CMP + H+ + IDP | cytosol | 2.7.1.48 | WP_090226038.1 | -
PYK5: Pyruvate kinase(5) | H+ + IDP + Phosphoenolpyruvate => ITP + Pyruvate | cytosol | 2.7.1.40 | WP_090223908.1 | -
URIK3: Uridine kinase (ITP:Uridine) | ITP + Uridine => H+ + IDP + UMP | cytosol | 2.7.1.48 | WP_090226038.1 | -